A KEGG organism pathway
Organism: Cnuibacter physcomitrellae (Prokaryotes > Bacteria > Actinomycetota > Cnuibacter)
Genes are placed on KEGG's reference pathway by orthology. The organism may not use every step.

Reactions:
  Dolichyl phosphate D-mannose + [Protein]-L-serine => (Man)1 (Ser/Thr)1. Dolichyl phosphate D-mannose + [Protein]-L-serine <=> Dolichyl phosphate + G13027 (R07620, EC 2.4.1.109). Catalysed by dolichyl-phosphate-mannose-protein mannosyltransferase: B5808_05930.

This pathway is Mannose type O-glycan biosynthesis - Cnuibacter physcomitrellae.
KEGG pathway cphy00515
Class: Metabolism > Glycan biosynthesis and metabolism
